Fructose and mannose metabolism in unclassified Barnesiellaceae (metagenomic species pangenome msp_1826)
Subsystem of Gut microbiome atlas model msp_1826, a genome-scale metabolic model of unclassified Barnesiellaceae (metagenomic species pangenome msp_1826). It holds 11 reactions.
The model file names no subsystems; reactions are grouped by the subsystem or pathway that their identifiers have in BiGG, VMH, KEGG or MetaCyc, so a group may be only a fragment of its pathway.

1. D-Mannose 6-phosphate 1,6-phosphomutase, EC 5.4.2.8
   D-mannose-6-phosphate <=> D-Mannose1-phosphate  (cytosol)

2. GTP:alpha-D-mannose-1-phosphate guanylyltransferase, EC 2.7.7.13
   GTP + D-Mannose1-phosphate <=> PPi + GDP-mannose  (cytosol)

3. L-Fuculose-1-phosphate lactaldehyde-lyase, EC 4.1.2.17
   L-Fuculose1-phosphate <=> Glycerone-phosphate + L-Lactaldehyde  (cytosol)

4. L-Rhamnulose-1-phosphate lactaldehyde-lyase, EC 4.1.2.19
   L-Rhamnulose 1-phosphate <=> Glycerone-phosphate + L-Lactaldehyde  (cytosol)

5. L-Rhamnose ketol-isomerase, EC 5.3.1.14
   L-Rhamnose <=> L-Rhamnulose  (cytosol)

6. ATP:L-rhamnulose 1-phosphotransferase, EC 2.7.1.5
   ATP + L-Rhamnulose <=> ADP + L-Rhamnulose 1-phosphate  (cytosol)

7. ATP:6-deoxy-L-galactose 1-phosphotransferase, EC 2.7.1.52
   ATP + L-Fucose <=> ADP + L-Fucose 1-phosphate  (cytosol)

8. L-Fucose ketol-isomerase, EC 5.3.1.25
   L-Fucose <=> L-Fuculose  (cytosol)

9. GDP-L-fucose:NADP+ 4-oxidoreductase (3,5-epimerizing), EC 1.1.1.271
   NADPH + H+ + GDP-4-dehydro-D-rhamnose => NADP + GDP-L-fucose  (cytosol)

10. Protein-N(pai)-phosphohistidine:sugar N(pai)-phosphotransferase, EC 2.7.1.69
   H+ + D-Fructose + Protein N-pros-phosphohistidine => D-fructose-1-phosphate + Protein histidine  (cytosol)

11. D-Fructose 1-phosphate D-glyceraldehyde-3-phosphate-lyase, EC 4.1.2.13
   D-fructose-1-phosphate => Glycerone-phosphate + D-Glyceraldehyde  (cytosol)